Path2Models BMID000000141186: Fructose and mannose metabolism
Organism: Listeria innocua serovar 6a (strain CLIP 11262)
20 reactions and 50 genes.
The model assigns no subsystems; reactions are grouped by the KEGG pathway of their KEGG reaction, so a group may be only a fragment of its pathway. Arrows are two-way because the pipeline did not curate directions.

reaction | equation | compartment | EC | gene rule | PMID
MNXR2184_i: D-fructose-1,6-bisphosphate D-glyceraldehyde-3-phosphate-lyase (glycerone-phosphate-forming) | D-fructofuranose 1,6-bisphosphate(4-) <=> D-glyceraldehyde 3-phosphate + glycerone phosphate | intracellular | 4.1.2.13 | LIN_RS01985 [lin0378] or LIN_RS11520 [lin2238] or LIN_RS11525 [lin2239] | -
MNXR5115_i: D-glyceraldehyde-3-phosphate aldose-ketose-isomerase | glycerone phosphate <=> D-glyceraldehyde 3-phosphate | intracellular | 5.3.1.1 | LIN_RS01915 [lin0364] or tpiA [lin2551] | -
MNXR2185_i: D-Fructose 1-phosphate D-glyceraldehyde-3-phosphate-lyase | D-glyceraldehyde + glycerone phosphate <=> D-fructofuranose 1-phosphate(2-) | intracellular | 4.1.2.13 | LIN_RS01985 [lin0378] or LIN_RS11520 [lin2238] or LIN_RS11525 [lin2239] | -
MNXR59461_i: Protein-N(pai)-phosphohistidine:sugar N(pai)-phosphotransferase | 2 H(+) + Protein histidine + D-fructofuranose 1-phosphate(2-) <=> beta-D-fructofuranose + Protein N(pi)-phospho-L-histidine | intracellular | 2.7.1.69 | LIN_RS01975 [lin0376] or LIN_RS01980 [lin0377] or LIN_RS02205 [lin0421] or LIN_RS02210 [lin0422] or LIN_RS02215 [lin0423] or LIN_RS02335 [lin0446] or LIN_RS02345 [lin0448] or LIN_RS11530 [lin2240] or LIN_RS11535 [lin2241] or LIN_RS11540 [lin2242] or LIN_RS12485 [lin2429] | -
MNXR35750_i: Protein-N(pai)-phosphohistidine:sugar N(pai)-phosphotransferase | 2 H(+) + Protein histidine + D-sorbitol-6-phosphate <=> D-mannitol + Protein N(pi)-phospho-L-histidine | intracellular | 2.7.1.69 | LIN_RS14515 [lin2800] or LIN_RS15165 [lin2929] or LIN_RS15175 [lin2931] | -
MNXR15097_i: Protein-N(pai)-phosphohistidine:sugar N(pai)-phosphotransferase | 2 H(+) + D-mannopyranose 6-phosphate(2-) + Protein histidine <=> D-mannopyranose + Protein N(pi)-phospho-L-histidine | intracellular | 2.7.1.69 | LIN_RS00100 [lin0020] or LIN_RS00105 [lin0021] or LIN_RS00110 [lin0022] or LIN_RS00115 [lin0023] or LIN_RS00730 [lin0143] or LIN_RS00735 [lin0144] or LIN_RS00740 [lin0145] or LIN_RS03975 [lin0774] or LIN_RS03980 [lin0775] or LIN_RS03985 [lin0776] or LIN_RS03990 [lin0777] or LIN_RS10820 [lin2105] or LIN_RS10835 [lin2108] or LIN_RS10840 [lin2109] or LIN_RS10845 [lin2110] | -
MNXR16296_i: Protein-N(pai)-phosphohistidine:sugar N(pai)-phosphotransferase | 2 H(+) + D-glucitol 6-phosphate + Protein histidine <=> D-glucitol + Protein N(pi)-phospho-L-histidine | intracellular | 2.7.1.69 | LIN_RS02825 [lin0546] or srlE [lin0547] or srlA [lin0548] | -
MNXR55906_i: D-Glucitol:NAD+ 2-oxidoreductase | H(+) + NADH(2-) + beta-D-fructofuranose <=> D-glucitol + NAD(+) | intracellular | 1.1.1.12, 1.1.1.14, 1.1.1.15, 1.1.1.9 | LIN_RS02625 [lin0506] or LIN_RS14575 [lin2812] or LIN_RS14580 [lin2813] | -
MNXR2949_i: ATP:D-mannose 6-phosphotransferase | H(+) + D-mannopyranose 6-phosphate(2-) + ADP <=> D-mannopyranose + ATP | intracellular | 2.7.1.1, 2.7.1.7 | LIN_RS00100 [lin0020] or LIN_RS00105 [lin0021] or LIN_RS00110 [lin0022] or LIN_RS00115 [lin0023] or LIN_RS00730 [lin0143] or LIN_RS00735 [lin0144] or LIN_RS00740 [lin0145] or LIN_RS03975 [lin0774] or LIN_RS03980 [lin0775] or LIN_RS03985 [lin0776] or LIN_RS03990 [lin0777] or LIN_RS10820 [lin2105] or LIN_RS10835 [lin2108] or LIN_RS10840 [lin2109] or LIN_RS10845 [lin2110] | -
MNXR35952_i: ATP:D-fructose 6-phosphotransferase | H(+) + ADP + beta-D-fructofuranose 6-phosphate(2-) <=> beta-D-fructofuranose + ATP | intracellular | 2.7.1.1, 2.7.1.4 | LIN_RS04155 [lin0809] | -
MNXR20480_i: ATP:D-fructose 1-phosphotransferase | H(+) + ADP + D-fructofuranose 1-phosphate(2-) <=> beta-D-fructofuranose + ATP | intracellular | 2.7.1.3 | LIN_RS01975 [lin0376] or LIN_RS01980 [lin0377] or LIN_RS02205 [lin0421] or LIN_RS02210 [lin0422] or LIN_RS02215 [lin0423] or LIN_RS02335 [lin0446] or LIN_RS02345 [lin0448] or LIN_RS11530 [lin2240] or LIN_RS11535 [lin2241] or LIN_RS11540 [lin2242] or LIN_RS12485 [lin2429] | -
MNXR2301_i: ATP:D-fructose-1-phosphate 6-phosphotransferase | H(+) + D-fructofuranose 1,6-bisphosphate(4-) + ADP <=> ATP + D-fructofuranose 1-phosphate(2-) | intracellular | 2.7.1.56 | LIN_RS11300 [lin2199] or pfkB [lin2430] | -
MNXR4634_i: L-Rhamnulose-1-phosphate lactaldehyde-lyase | (S)-lactaldehyde + glycerone phosphate <=> L-rhamnulose 1-phosphate(2-) | intracellular | 4.1.2.19 | rhaD [lin2979] | -
MNXR4631_i: ATP:L-rhamnulose 1-phosphotransferase | H(+) + L-rhamnulose 1-phosphate(2-) + ADP <=> L-rhamnulose + ATP | intracellular | 2.7.1.5 | rhaB [lin2981] | -
MNXR4630_i: L-Rhamnose ketol-isomerase | L-rhamnulose <=> L-rhamnopyranose | intracellular | 5.3.1.14 | rhaA [lin2980] | -
MNXR39694_i: ATP:D-fructose-6-phosphate 1-phosphotransferase | H(+) + D-fructofuranose 1,6-bisphosphate(4-) + ADP <=> ATP + beta-D-fructofuranose 6-phosphate(2-) | intracellular | 2.7.1.11 | pfkA [lin1606] or LIN_RS04230 [lin0825] | -
MNXR39683_i: D-Fructose-1,6-bisphosphate 1-phosphohydrolase | H2O + D-fructofuranose 1,6-bisphosphate(4-) <=> beta-D-fructofuranose 6-phosphate(2-) + phosphate | intracellular | 3.1.3.11 | LIN_RS04230 [lin0825] or pfkA [lin1606] | -
MNXR35641_i: D-mannose-6-phosphate aldose-ketose-isomerase | beta-D-fructofuranose 6-phosphate(2-) <=> D-mannopyranose 6-phosphate(2-) | intracellular | 5.3.1.8 | manA [lin2215] | -
MNXR4351_i: D-mannose 6-phosphate 1,6-phosphomutase | alpha-D-mannose 1-phosphate(2-) <=> D-mannopyranose 6-phosphate(2-) | intracellular | 5.4.2.8 | LIN_RS04395 [lin0858] | -
MNXR39690_i: diphosphate:D-fructose-6-phosphate 1-phosphotransferase | H(+) + D-fructofuranose 1,6-bisphosphate(4-) + phosphate <=> diphosphate(3-) + beta-D-fructofuranose 6-phosphate(2-) | intracellular | 2.7.1.90 | LIN_RS04230 [lin0825] or pfkA [lin1606] | -